CDP-diacylglycerol biosynthesis in Paragemmobacter straminiformis

Class: Phospholipid metabolism. Proteins placed by automatic annotation (unreviewed entries).

Sub-pathway: CDP-diacylglycerol from sn-glycerol 3-phosphate
Step 1 of 3: glycerol-3-phosphate 1-O-acyltransferase (EC 2.3.1.15). Genes: H7F16_02060 (A0A842I1L7)
  sn-glycerol 3-phosphate + an acyl-CoA = a 1-acyl-sn-glycero-3-phosphate + CoA [RHEA:15325]
Step 3 of 3: phosphatidate cytidylyltransferase (EC 2.7.7.41). Genes: H7F16_07265 (A0A842I5D1)
  a 1,2-diacyl-sn-glycero-3-phosphate + CTP + H(+) = a CDP-1,2-diacyl-sn-glycerol + diphosphate [RHEA:16229]
